Cytoskeleton organisation > nuclear dynamics
Daucus carota, MapMan bin assignment (PLAZA 5.0)

Identifier: 20.4
Parent bin: Cytoskeleton organisation
Child terms with annotated genes: Cytoskeleton organisation > nuclear dynamics > nuclear envelope to cytoskeleton bridging (2); Cytoskeleton organisation > nuclear dynamics > nuclear movement (8); Cytoskeleton organisation > nuclear dynamics > nuclear shape determination (12)

Cytoskeleton organisation > nuclear dynamics > nuclear envelope to cytoskeleton bridging (2):
DCAR_009680, DCAR_019880

Cytoskeleton organisation > nuclear dynamics > nuclear movement (8):
DCAR_003288 DCAR_007541 DCAR_013756 DCAR_014025 DCAR_017612 DCAR_022276 DCAR_022277 DCAR_026695

Cytoskeleton organisation > nuclear dynamics > nuclear shape determination (12):
- DCAR_007520
- DCAR_030608
- DCAR_004570
- DCAR_010974
- DCAR_030093
- DCAR_025305
- DCAR_007220
- DCAR_003508
- DCAR_021833
- DCAR_000668
- DCAR_025832
- DCAR_029287
